Tetrahydrofolate biosynthesis in Ophiocordyceps camponoti-rufipedis

Class: Cofactor biosynthesis. Proteins placed by automatic annotation (unreviewed entries).

Sub-pathway: 7,8-dihydrofolate from 2-amino-4-hydroxy-6-hydroxymethyl-7,8-dihydropteridine diphosphate and 4-aminobenzoate
Step 1 of 2: dihydropteroate synthase (EC 2.5.1.15); 2-amino-4-hydroxy-6-hydroxymethyldihydropteridine diphosphokinase (EC 2.7.6.3); dihydroneopterin aldolase (EC 4.1.2.25). Genes: CDD80_6024 (A0A2C5YRQ5)
  (7,8-dihydropterin-6-yl)methyl diphosphate + 4-aminobenzoate = 7,8-dihydropteroate + diphosphate [RHEA:19949]
  6-hydroxymethyl-7,8-dihydropterin + ATP = (7,8-dihydropterin-6-yl)methyl diphosphate + AMP + H(+) [RHEA:11412]
  7,8-dihydroneopterin = 6-hydroxymethyl-7,8-dihydropterin + glycolaldehyde [RHEA:10540]

Not placed at a step:
Other members. Genes: CDD80_967 (A0A2C5ZB11)
